Organism: Magnolia biondii
Source: MapMan bin assignment (PLAZA 5.0)

Genes assigned to this bin (1):
- MBI08_g10504_MAGBIO

MapMan bin: Chromatin organisation > nucleosome remodeling > ISWI chromatin remodeling complexes > ISWI-CDM complex > component MSI3
Identifier: 12.4.2.2.2
Parent bin: Chromatin organisation > nucleosome remodeling > ISWI chromatin remodeling complexes > ISWI-CDM complex
